Organism: Caldisphaera lagunensis DSM 15908, genome GCF_000317795.1 (Crenarchaeota); 8 of 10 orthologous groups of one pathway present.

- PyrB, Asparta (COG0540; Hte carbamoyltransferase, catalytic subunit): CALAG_RS04995 (WP_015232645.1, 309 aa)
- AllB, Dihydroorotase (COG0044; EC 3.5.2.3): CALAG_RS05005 (WP_015232647.1, 407 aa)
  (S)-dihydroorotate + H2O = N-carbamoyl-L-aspartate + H(+)
- PyrD, Dihydroorotate dehydrogenase (COG0167; EC 1.3.5.2): CALAG_RS02925 (WP_015232253.1, 303 aa)
  (S)-dihydroorotate + a quinone = orotate + a quinol
- PyrE, Orotate phosphoribosyltransferase (COG0461; EC 2.4.2.10): CALAG_RS04990 (WP_015232644.1, 200 aa)
  orotidine 5'-phosphate + diphosphate = orotate + 5-phospho-alpha-D-ribose 1-diphosphate
- PyrF, Orotidine-5'-phosphate decarboxylase (COG0284; EC 4.1.1.23): CALAG_RS04985 (WP_015232643.1, 223 aa)
  orotidine 5'-phosphate + H(+) = UMP + CO2
- PyrH, Uridylate kinase (COG0528; EC 2.7.4.22): CALAG_RS05875 (WP_015232818.1, 226 aa)
  UMP + ATP = UDP + ADP
- Ndk, Nucleoside diphosphate kinase (COG0105; EC 2.7.4.6): CALAG_RS02210 (WP_048816684.1, 141 aa)
  (1) a ribonucleoside 5'-diphosphate + ATP = a ribonucleoside 5'-triphosphate + ADP. (2) a 2'-deoxyribonucleoside 5'-diphosphate + ATP = a 2'-deoxyribonucleoside 5'-triphosphate + ADP
- PyrG, CTP synthase (UTP-ammonia lyase) (COG0504; EC 6.3.4.2): CALAG_RS06840 (WP_015233004.1, 533 aa)
  UTP + L-glutamine + ATP + H2O = CTP + L-glutamate + ADP + phosphate + 2 H(+)
Not found in this genome: PyrC (COG0418), Adk (COG0563)

Pathway or system: Pyrimidine biosynthesis.
